# Carbon fixation pathways in prokaryotes - Marinibacterium sp. SX1
KEGG pathway masx00720
Organism: Marinibacterium sp. SX1 (Prokaryotes > Bacteria > Alphaproteobacteria > Marinibacterium)
Genes are placed on KEGG's reference pathway by orthology. The organism may not use every step.
Only part of this genome's gene assignments is listed here.
Class: Metabolism > Energy metabolism

[Reactions]
* Acetyl-CoA => Malonyl-CoA. ATP + Acetyl-CoA + HCO3- <=> ADP + Orthophosphate + Malonyl-CoA (R00742, EC 6.4.1.2). Catalysed by acetyl-CoA carboxylase, biotin carboxylase subunit: accC (ACK3BB_12405); acetyl-CoA carboxylase carboxyl transferase subunit beta: accD (ACK3BB_01990).
* (R)-Methylmalonyl-CoA <=> Succinyl-CoA (R00833, EC 5.4.99.2). Catalysed by methylmalonyl-CoA mutase: scpA (ACK3BB_18095).
* Succinate <=> Fumarate. Quinone + Succinate <=> Hydroquinone + Fumarate (R02164, EC 1.3.5.1). Catalysed by succinate dehydrogenase flavoprotein subunit: sdhA (ACK3BB_20220).
* Fumarate <=> (S)-Malate. (S)-Malate <=> Fumarate + H2O (R01082, EC 4.2.1.2). Catalysed by fumarate hydratase, class II: fumC (ACK3BB_11335).
* Oxaloacetate => (S)-Malate. (S)-Malate + NAD+ <=> Oxaloacetate + NADH + H+ (R00342, EC 1.1.1.37). Catalysed by malate dehydrogenase: mdh (ACK3BB_20275).
* Succinate => Succinyl-CoA. ATP + Succinate + CoA <=> ADP + Orthophosphate + Succinyl-CoA (R00405, EC 6.2.1.5). Catalysed by succinyl-CoA synthetase alpha subunit: sucD (ACK3BB_20295), sucD (ACK3BB_22060); succinyl-CoA synthetase beta subunit: sucC (ACK3BB_20285), sucC (ACK3BB_22065).
* 10-Formyltetrahydrofolate => 5,10-Methenyltetrahydrofolate. 5,10-Methenyltetrahydrofolate + H2O <=> 10-Formyltetrahydrofolate + H+ (R01655, EC 3.5.4.9). Catalysed by methylenetetrahydrofolate dehydrogenase (NADP+) / methenyltetrahydrofolate cyclohydrolase: folD (ACK3BB_22150).
* 5,10-Methenyltetrahydrofolate => 5,10-Methylenetetrahydrofolate. 5,10-Methylenetetrahydrofolate + NADP+ <=> 5,10-Methenyltetrahydrofolate + NADPH (R01220, EC 1.5.1.5). Catalysed by methylenetetrahydrofolate dehydrogenase (NADP+) / methenyltetrahydrofolate cyclohydrolase: folD.
* Acetate => Acetyl-CoA. ATP + Acetate + CoA <=> AMP + Diphosphate + Acetyl-CoA (R00235, EC 6.2.1.1). Catalysed by acetyl-CoA synthetase: acs (ACK3BB_14910).
